Phospholipid metabolism in Paenacidovorax monticola

Class: Lipid metabolism. Proteins placed by automatic annotation (unreviewed entries).

Member: acyl phosphate:glycerol-3-phosphate acyltransferase (EC 2.3.1.275). Genes: plsY (H9L24_02490, A0A7H0HH50)
  an acyl phosphate + sn-glycerol 3-phosphate = a 1-acyl-sn-glycero-3-phosphate + phosphate [RHEA:34075]
Member: phosphate acyltransferase (EC 2.3.1.274). Genes: plsX (H9L24_09675, A0A7H0HLA6)
  a fatty acyl-[ACP] + phosphate = an acyl phosphate + holo-[ACP] [RHEA:42292]
